Organism: Tripterygium wilfordii
Source: MapMan bin assignment (PLAZA 5.0)

Genes assigned to this bin (2):
- TWI31G1287
- TWI79G0113

MapMan bin: Protein modification > phosphorylation > CAMK protein kinase superfamily > protein kinase (GRIK)
Identifier: 18.4.5.9
Parent bin: Protein modification > phosphorylation > CAMK protein kinase superfamily
